# Cysteine and methionine metabolism - Pseudocercospora fijiensis
KEGG pathway pfj00270
Organism: Pseudocercospora fijiensis (Eukaryotes > Fungi > Ascomycetes > Dothideomycetes)
Projected from a reference pathway through KEGG orthologs, so not all of it need apply to this organism.
Class: Metabolism > Amino acid metabolism

Cysteine and methionine are sulfur-containing amino acids. Cysteine is synthesized from serine through different pathways in different organism groups. In bacteria and plants, cysteine is converted from serine (via acetylserine) by transfer of hydrogen sulfide. In animals, methionine-derived homocysteine is used as sulfur source and its condensation product with serine (cystathionine) is converted to cysteine. Cysteine is metabolized to pyruvate in multiple routes. Methionine is an essential amino acid, which animals cannot synthesize. In bacteria and plants, methionine is synthesized from aspartate. S-Adenosylmethionine (SAM), synthesized from methionine and ATP, is a methyl group donor in many important transfer reactions including DNA methylation for regulation of gene expression. SAM may also be used to regenerate methionine in the methionine salvage pathway.

## Methionine biosynthesis, aspartate => homoserine => methionine (module M00017, complete in this genome)
1. L-Aspartate => 4-Phospho-L-aspartate. ATP + L-Aspartate <=> ADP + 4-Phospho-L-aspartate (R00480, EC 2.7.2.4). Catalysed by aspartate kinase: MYCFIDRAFT_211536.
2. 4-Phospho-L-aspartate => L-Aspartate 4-semialdehyde. L-Aspartate 4-semialdehyde + Orthophosphate + NADP+ <=> 4-Phospho-L-aspartate + NADPH + H+ (R02291, EC 1.2.1.11). Catalysed by aspartate-semialdehyde dehydrogenase: MYCFIDRAFT_210659.
3. L-Aspartate 4-semialdehyde <=> L-Homoserine. L-Homoserine + NAD+ <=> L-Aspartate 4-semialdehyde + NADH + H+ (R01773, EC 1.1.1.3). Catalysed by homoserine dehydrogenase: MYCFIDRAFT_209857. Alternatively: L-Homoserine + NADP+ <=> L-Aspartate 4-semialdehyde + NADPH + H+ (R01775, EC 1.1.1.3). Catalysed by homoserine dehydrogenase: MYCFIDRAFT_209857.
4. L-Homoserine <=> O-Succinyl-L-homoserine. Succinyl-CoA + L-Homoserine <=> CoA + O-Succinyl-L-homoserine (R01777, EC 2.3.1.46). Catalysed by homoserine O-acetyltransferase/O-succinyltransferase: MYCFIDRAFT_210895.
5. O-Succinyl-L-homoserine => L-Cystathionine. O-Succinyl-L-homoserine + L-Cysteine <=> L-Cystathionine + Succinate (R03260, EC 2.5.1.48). Catalysed by cystathionine gamma-synthase: MYCFIDRAFT_33225.
6. From the product of step 3: L-Homoserine => O-Phospho-L-homoserine. ATP + L-Homoserine <=> ADP + O-Phospho-L-homoserine (R01771, EC 2.7.1.39). Catalysed by homoserine kinase: MYCFIDRAFT_32735.
7. O-Phospho-L-homoserine => L-Cystathionine. Reaction R13363. No gene is listed for this step.
8. L-Cystathionine => L-Homocysteine. L-Cystathionine + H2O <=> L-Homocysteine + Ammonia + Pyruvate (R01286, EC 4.4.1.13). Catalysed by cysteine-S-conjugate beta-lyase: MYCFIDRAFT_212318.
9. L-Homocysteine => L-Methionine. 5-Methyltetrahydropteroyltri-L-glutamate + L-Homocysteine <=> Tetrahydropteroyltri-L-glutamate + L-Methionine (R04405, EC 2.1.1.14). Catalysed by 5-methyltetrahydropteroyltriglutamate--homocysteine methyltransferase: MYCFIDRAFT_152860.

## Methionine salvage pathway (module M00034, complete in this genome)
1. L-Methionine => S-Adenosyl-L-methionine. Orthophosphate + Diphosphate + S-Adenosyl-L-methionine <=> ATP + L-Methionine + H2O (R00177, EC 2.5.1.6). Catalysed by S-adenosylmethionine synthetase: MYCFIDRAFT_204187.
2. S-Adenosyl-L-methionine => S-Adenosylmethioninamine. S-Adenosyl-L-methionine + H+ <=> S-Adenosylmethioninamine + CO2 (R00178, EC 4.1.1.50). Catalysed by S-adenosylmethionine decarboxylase: MYCFIDRAFT_50261.
3. S-Adenosylmethioninamine => 5'-Methylthioadenosine. S-Adenosylmethioninamine + Putrescine <=> 5'-Methylthioadenosine + Spermidine (R01920, EC 2.5.1.16). Catalysed by spermidine synthase: MYCFIDRAFT_71189.
4. 5'-Methylthioadenosine => 5-Methylthio-D-ribose. Reaction R01401. No gene is listed for this step.
5. 5-Methylthio-D-ribose => S-Methyl-5-thio-D-ribose 1-phosphate. Reaction R04143. No gene is listed for this step.
- Alternative to steps 4-5: 5'-Methylthioadenosine => S-Methyl-5-thio-D-ribose 1-phosphate. 5'-Methylthioadenosine + Orthophosphate <=> Adenine + S-Methyl-5-thio-D-ribose 1-phosphate (R01402, EC 2.4.2.28). Catalysed by 5'-methylthioadenosine phosphorylase: MYCFIDRAFT_84252.
6. S-Methyl-5-thio-D-ribose 1-phosphate <=> S-Methyl-5-thio-D-ribulose 1-phosphate (R04420, EC 5.3.1.23). Catalysed by methylthioribose-1-phosphate isomerase: MYCFIDRAFT_204427.
7. S-Methyl-5-thio-D-ribulose 1-phosphate => 2,3-Diketo-5-methylthiopentyl-1-phosphate. S-Methyl-5-thio-D-ribulose 1-phosphate <=> 2,3-Diketo-5-methylthiopentyl-1-phosphate + H2O (R07392, EC 4.2.1.109). Catalysed by methylthioribulose-1-phosphate dehydratase: MYCFIDRAFT_142582.
8. 2,3-Diketo-5-methylthiopentyl-1-phosphate => 2-Hydroxy-3-keto-5-methylthiopentenyl-1-phosphate. Reaction R07393. No gene is listed for this step.
9. 2-Hydroxy-3-keto-5-methylthiopentenyl-1-phosphate => 1,2-Dihydroxy-5-(methylthio)pent-1-en-3-one. Reaction R07394. No gene is listed for this step.
- Alternative to steps 8-9: 2,3-Diketo-5-methylthiopentyl-1-phosphate => 1,2-Dihydroxy-5-(methylthio)pent-1-en-3-one. 2,3-Diketo-5-methylthiopentyl-1-phosphate + H2O <=> 1,2-Dihydroxy-5-(methylthio)pent-1-en-3-one + Orthophosphate (R07395, EC 3.1.3.77). Catalysed by enolase-phosphatase E1: MYCFIDRAFT_29854.
10. 1,2-Dihydroxy-5-(methylthio)pent-1-en-3-one => 4-Methylthio-2-oxobutanoic acid. 1,2-Dihydroxy-5-(methylthio)pent-1-en-3-one + Oxygen <=> 4-Methylthio-2-oxobutanoic acid + Formate (R07364, EC 1.13.11.54). Catalysed by 1,2-dihydroxy-3-keto-5-methylthiopentene dioxygenase: MYCFIDRAFT_49672.
11. 4-Methylthio-2-oxobutanoic acid => L-Methionine. Reaction R07396 or R12507. No gene is listed for this step.

## Methionine degradation (module M00035, complete in this genome)
1. L-Methionine => S-Adenosyl-L-methionine. Reaction R00177 (MYCFIDRAFT_204187), as in step 1 of module M00034.
2. S-Adenosyl-L-methionine => S-Adenosyl-L-homocysteine. S-Adenosyl-L-methionine + DNA cytosine <=> S-Adenosyl-L-homocysteine + 5-Methylcytosine in DNA (R04858, EC 2.1.1.37). Catalysed by DNA (cytosine-5)-methyltransferase 1: MYCFIDRAFT_114349, MYCFIDRAFT_76598.
3. S-Adenosyl-L-homocysteine => L-Homocysteine. S-Adenosyl-L-homocysteine + H2O <=> Adenosine + L-Homocysteine (R00192, EC 3.13.2.1). Catalysed by adenosylhomocysteinase: MYCFIDRAFT_213189.
4. L-Serine + L-Homocysteine => L-Cystathionine. L-Serine + L-Homocysteine <=> L-Cystathionine + H2O (R01290, EC 4.2.1.22). Catalysed by cystathionine beta-synthase: MYCFIDRAFT_79512.

## Further reactions
- L-Cystathionine <=> L-Cysteine. L-Cystathionine + H2O <=> L-Cysteine + Ammonia + 2-Oxobutanoate (R01001, EC 4.4.1.1). Catalysed by cystathionine gamma-lyase: MYCFIDRAFT_48382.
- O-Acetyl-L-serine + Hydrogen sulfide => L-Cysteine. O-Acetyl-L-serine + Hydrogen sulfide <=> L-Cysteine + Acetate (R00897, EC 2.5.1.47). Catalysed by cysteine synthase: MYCFIDRAFT_34905, MYCFIDRAFT_88416; O-acetylhomoserine/O-acetylserine sulfhydrylase: MYCFIDRAFT_161434, MYCFIDRAFT_195138.
- 1,2-Dihydroxy-5-(methylthio)pent-1-en-3-one => 3-(Methylthio)propanoate. 1,2-Dihydroxy-5-(methylthio)pent-1-en-3-one + Oxygen <=> 3-(Methylthio)propanoate + Formate + CO (R07363, EC 1.13.11.53). Catalysed by 1,2-dihydroxy-3-keto-5-methylthiopentene dioxygenase: MYCFIDRAFT_49672.
- L-Homoserine => O-Acetyl-L-homoserine. Acetyl-CoA + L-Homoserine <=> CoA + O-Acetyl-L-homoserine (R01776, EC 2.3.1.31). Catalysed by homoserine O-acetyltransferase/O-succinyltransferase: MYCFIDRAFT_210895.
- O-Acetyl-L-homoserine => L-Homocysteine. O-Acetyl-L-homoserine + Thiosulfate + Thioredoxin + H+ <=> L-Homocysteine + Sulfite + Thioredoxin disulfide + Acetate (R02026). Catalysed by cystathionine gamma-synthase: MYCFIDRAFT_33225.
- O-Acetyl-L-homoserine => L-Cystathionine. O-Acetyl-L-homoserine + L-Cysteine <=> L-Cystathionine + Acetate (R03217, EC 2.5.1.48). Catalysed by cystathionine gamma-synthase: MYCFIDRAFT_33225.
- O-Succinyl-L-homoserine => 2-Oxobutanoate. O-Succinyl-L-homoserine + H2O <=> 2-Oxobutanoate + Succinate + Ammonia (R00999, EC 2.5.1.48). Catalysed by cystathionine gamma-synthase: MYCFIDRAFT_33225.
- 2-Oxobutanoate <=> (S)-2-Aminobutanoate. (S)-2-Aminobutanoate + 2-Oxoglutarate <=> 2-Oxobutanoate + L-Glutamate (R10991, EC 2.6.1.42). Catalysed by branched-chain amino acid aminotransferase: MYCFIDRAFT_162874, MYCFIDRAFT_34861, MYCFIDRAFT_53873, MYCFIDRAFT_86827.
- (S)-2-Aminobutanoate => gamma-L-Glutamyl-L-2-aminobutyrate. ATP + L-Glutamate + (S)-2-Aminobutanoate <=> ADP + Orthophosphate + gamma-L-Glutamyl-L-2-aminobutyrate (R10993, EC 6.3.2.2). Catalysed by glutamate---cysteine ligase catalytic subunit: MYCFIDRAFT_184809; glutamate---cysteine ligase regulatory subunit: MYCFIDRAFT_62527.
- gamma-L-Glutamyl-L-2-aminobutyrate => Ophthalmate. ATP + gamma-L-Glutamyl-L-2-aminobutyrate + Glycine <=> ADP + Orthophosphate + Ophthalmate (R10994, EC 6.3.2.3). Catalysed by glutathione synthase: MYCFIDRAFT_30300.
- O-Succinyl-L-homoserine => L-Homocysteine. O-Succinyl-L-homoserine + Hydrogen sulfide <=> L-Homocysteine + Succinate (R01288, EC 2.5.1.48). Catalysed by cystathionine gamma-synthase: MYCFIDRAFT_33225.
- L-Cysteine <=> Pyruvate. L-Cysteine + H2O <=> Hydrogen sulfide + Pyruvate + Ammonia (R00782, EC 4.4.1.1, 4.4.1.13). Catalysed by cystathionine gamma-lyase: MYCFIDRAFT_48382; cysteine-S-conjugate beta-lyase: MYCFIDRAFT_212318.
- L-Cysteine => 3-Sulfino-L-alanine. L-Cysteine + Oxygen <=> 3-Sulfino-L-alanine (R00893, EC 1.13.11.20). Catalysed by cysteine dioxygenase: MYCFIDRAFT_149657.
- 3-Sulfino-L-alanine => 3-Sulfinylpyruvate. 3-Sulfino-L-alanine + 2-Oxoglutarate <=> 3-Sulfinylpyruvate + L-Glutamate (R02619, EC 2.6.1.1). Catalysed by aspartate aminotransferase, cytoplasmic: MYCFIDRAFT_204651; aspartate aminotransferase, mitochondrial: MYCFIDRAFT_209746.
- Mercaptopyruvate => Pyruvate. Mercaptopyruvate + Thioredoxin <=> Hydrogen sulfide + Pyruvate + Thioredoxin disulfide (R03105, EC 2.8.1.2). Catalysed by thiosulfate/3-mercaptopyruvate sulfurtransferase: MYCFIDRAFT_210168.
- L-Cysteine <=> Mercaptopyruvate. L-Cysteine + 2-Oxoglutarate <=> Mercaptopyruvate + Glutamate (R00896, EC 2.6.1.1). Catalysed by aspartate aminotransferase, cytoplasmic: MYCFIDRAFT_204651; aspartate aminotransferase, mitochondrial: MYCFIDRAFT_209746.
- L-Cysteate <=> 3-Sulfopyruvate. L-Cysteate + 2-Oxoglutarate <=> 3-Sulfopyruvate + L-Glutamate (R02433, EC 2.6.1.1). Catalysed by aspartate aminotransferase, cytoplasmic: MYCFIDRAFT_204651; aspartate aminotransferase, mitochondrial: MYCFIDRAFT_209746.
- L-Cystine => Thiocysteine. L-Cystine + H2O <=> Pyruvate + Ammonia + Thiocysteine (R02408, EC 4.4.1.1, 4.4.1.13). Catalysed by cystathionine gamma-lyase: MYCFIDRAFT_48382; cysteine-S-conjugate beta-lyase: MYCFIDRAFT_212318.
- L-Serine => Dehydroalanine. L-Serine <=> Dehydroalanine + H2O (R00590, EC 4.3.1.17). Catalysed by L-serine/L-threonine ammonia-lyase: MYCFIDRAFT_212038, MYCFIDRAFT_36447.
- O-Phospho-L-serine <=> 3-Phosphonooxypyruvate. O-Phospho-L-serine + 2-Oxoglutarate <=> 3-Phosphonooxypyruvate + L-Glutamate (R04173, EC 2.6.1.52). Catalysed by phosphoserine aminotransferase: MYCFIDRAFT_60220.
- 3-Phosphonooxypyruvate <=> 3-Phospho-D-glycerate. 3-Phospho-D-glycerate + NAD+ <=> 3-Phosphonooxypyruvate + NADH + H+ (R01513, EC 1.1.1.95). Catalysed by D-3-phosphoglycerate dehydrogenase / 2-oxoglutarate reductase: MYCFIDRAFT_201371, MYCFIDRAFT_40374.
- O-Phospho-L-serine => L-Cysteine. O-Phospho-L-serine + Hydrogen sulfide <=> L-Cysteine + Orthophosphate (R07274, EC 2.5.1.47). Catalysed by cysteine synthase: MYCFIDRAFT_34905, MYCFIDRAFT_88416.
- 1-Aminocyclopropane-1-carboxylate => 2-Oxobutanoate. 1-Aminocyclopropane-1-carboxylate + H2O <=> 2-Oxobutanoate + Ammonia (R00997, EC 3.5.99.7). Catalysed by 1-aminocyclopropane-1-carboxylate deaminase: MYCFIDRAFT_214424.
- L-Methionine S-oxide => L-Methionine. L-Methionine + Thioredoxin disulfide + H2O <=> L-Methionine S-oxide + Thioredoxin (R02025, EC 1.8.4.14). Catalysed by L-methionine (R)-S-oxide reductase: MYCFIDRAFT_184435.
- (2R)-3-Sulfolactate <=> 3-Sulfopyruvate. (2R)-3-Sulfolactate + NAD+ <=> 3-Sulfopyruvate + NADH + H+ (R07136, EC 1.1.1.37). Catalysed by malate dehydrogenase: MYCFIDRAFT_188930, MYCFIDRAFT_88245.

## Other genes on the map
- MYCFIDRAFT_57678: hypothetical protein [K00838; EC 2.6.1.57, 2.6.1.39, 2.6.1.27, 2.6.1.5]

## Modules complete in this genome
- Methionine degradation (M00035)
- Methionine salvage pathway (M00034)
- Cysteine biosynthesis, homocysteine + serine => cysteine (M00338)
- Methionine biosynthesis, aspartate => homoserine => methionine (M00017)
